formaldehyde oxidation II (glutathione-dependent)

Organism: Micromonas pusilla CCMP1545
Source: MpusillaCyc enzyme list, placed on PMN pathways by enzyme name (computationally predicted pathway/genome database)

Steps:
1. formaldehyde + glutathione => S-(hydroxymethyl)glutathione (EC 4.4.1.22; RXN-2961; spontaneous)
2. S-(hydroxymethyl)glutathione + NAD(P)+ => S-formylglutathione + NAD(P)H + H+ (EC 1.1.1.284; RXN-2962)
   no enzyme is linked to this step in the database
3. S-formylglutathione + H2O => H+ + formate + glutathione (EC 3.1.2.12; S-FORMYLGLUTATHIONE-HYDROLASE-RXN)
   enzyme: S-formylglutathione hydrolase, encoded by MICPUC2.EUGENE.0000030985, KG.C_60001

Genes (2): MICPUC2.EUGENE.0000030985, KG.C_60001

Identifier: PWY-1801
Synonyms: formaldehyde oxidation II (GSH-dependent)
Pathway class: Formaldehyde Oxidation
Evidence in the reference record: experimental

Summary (from the reference record of this pathway):
This pathway is required for the detoxification of formaldehyde and occurs in both bacteria and eukaryotes. Two enzymes involved in this pathway have been characterized in Arabidopsis thaliana: S-formylglutathione hydrolase [PMID 11888210] and glutathione-dependent formaldehyde dehydrogenase [PMID 8944774, 17087482].
